Organism: Cenchrus purpureus
Source: MapMan bin assignment (PLAZA 5.0)

Genes assigned to this bin (15):
GWHGAORA006459, GWHGAORA049358, GWHGAORA048998, GWHGAORA026389, GWHGAORA054693, GWHGAORA006079, GWHGAORA026401, GWHGAORA048772, GWHGAORA049793, GWHGAORA037508, GWHGAORA027607, GWHGAORA056046, GWHGAORA049382, GWHGAORA002564, GWHGAORA056032

MapMan bin: Multi-process regulation > RAM (Regulation of Ace2 and Morphogenesis) signalling > scaffold component (MO25)
Identifier: 27.12.4
Parent bin: Multi-process regulation > RAM (Regulation of Ace2 and Morphogenesis) signalling
